Ether lipid metabolism - Neisseria gonorrhoeae NCCP11945
KEGG pathway ngk00565
Organism: Neisseria gonorrhoeae NCCP11945 (Prokaryotes > Bacteria > Betaproteobacteria > Neisseria)
The steps and any description are KEGG's general ones. This genome's genes are matched to them by orthology.
Class: Metabolism > Lipid metabolism

[Reactions]
O-1-Alk-1-enyl-2-acyl-sn-glycero-3-phosphoethanolamine => 1-(1-Alkenyl)-sn-glycero-3-phosphoethanolamine. O-1-Alk-1-enyl-2-acyl-sn-glycero-3-phosphoethanolamine + H2O <=> 1-(1-Alkenyl)-sn-glycero-3-phosphoethanolamine + Carboxylate (R07379, EC 3.1.1.4). Catalysed by phospholipase A1/A2: NGK_1764.
1-Radyl-2-acyl-sn-glycero-3-phosphocholine => 1-Organyl-2-lyso-sn-glycero-3-phosphocholine. 1-Radyl-2-acyl-sn-glycero-3-phosphocholine + H2O <=> 1-Organyl-2-lyso-sn-glycero-3-phosphocholine + Carboxylate (R07387, EC 3.1.1.4). Catalysed by phospholipase A1/A2: NGK_1764.
